Organism: Chimaeribacter arupi. Proteins placed by automatic annotation (unreviewed entries).

Sub-pathway: glutathione from L-cysteine and L-glutamate
Step 1 of 2: glutamate--cysteine ligase (EC 6.3.2.2). Genes: gshA (CYR34_15380, A0A2N5EK92)
  L-cysteine + L-glutamate + ATP = gamma-L-glutamyl-L-cysteine + ADP + phosphate + H(+) [RHEA:13285]
Step 2 of 2: glutathione synthase (EC 6.3.2.3). Genes: gshB (CYR34_16990, A0A2N5EJT4)
  gamma-L-glutamyl-L-cysteine + glycine + ATP = glutathione + ADP + phosphate + H(+) [RHEA:13557]

Pathway: glutathione biosynthesis (sulfur metabolism) in Chimaeribacter arupi.
